Chorismate biosynthesis in Nocardia arthritidis

Class: Metabolic intermediate biosynthesis. Proteins placed by automatic annotation (unreviewed entries).

Sub-pathway: chorismate from D-erythrose 4-phosphate and phosphoenolpyruvate
Step 1 of 7: 3-deoxy-7-phosphoheptulonate synthase (EC 2.5.1.54). Genes: F5544_03450 (A0A6G9Y638), F5544_15090 (A0A6G9YCH2), F5544_33415 (A0A6G9YMK6)
  D-erythrose 4-phosphate + phosphoenolpyruvate + H2O = 7-phospho-2-dehydro-3-deoxy-D-arabino-heptonate + phosphate [RHEA:14717]
Step 2 of 7: 3-dehydroquinate synthase (EC 4.2.3.4). Genes: aroB (F5544_28040, A0A6G9YJU4)
  7-phospho-2-dehydro-3-deoxy-D-arabino-heptonate = 3-dehydroquinate + phosphate [RHEA:21968]
Step 3 of 7: 3-dehydroquinate dehydratase (EC 4.2.1.10). Genes: aroQ (F5544_44320, A0A6G9YU67)
  3-dehydroquinate = 3-dehydroshikimate + H2O [RHEA:21096]
Step 5 of 7: shikimate kinase (EC 2.7.1.71). Genes: aroK (F5544_28035, A0A6G9YJX6)
  shikimate + ATP = 3-phosphoshikimate + ADP + H(+) [RHEA:13121]
Step 6 of 7: 3-phosphoshikimate 1-carboxyvinyltransferase (EC 2.5.1.19). Genes: aroA (F5544_36860, A0A6G9YQ08)
  3-phosphoshikimate + phosphoenolpyruvate = 5-O-(1-carboxyvinyl)-3-phosphoshikimate + phosphate [RHEA:21256]
Step 7 of 7: chorismate synthase (EC 4.2.3.5). Genes: aroC (F5544_28030, A0A6G9YJM3)
  5-O-(1-carboxyvinyl)-3-phosphoshikimate = chorismate + phosphate [RHEA:21020]
